Oxidoreductases: acting on NADH or NADPH (EC 1.6) in the metabolic network seed_Seed176299_3 of Agrobacterium fabrum (strain C58 / ATCC 33970) (Agrobacterium tumefaciens (strain C58))

- quinone reductase (rxn08976): NADH + H(+) + 2-demethylmenaquinone-8 => NAD(+) + 2-demethylmenaquinol-8 [cytoplasm]. Genes: peg.379. EC 1.6.5.2
- NADPH:NAD+ oxidoreductase (rxn00083): NADH + NADP(+) <=> NAD(+) + NADPH [cytoplasm]. Genes: peg.2709 or (peg.2326 and peg.2327). EC 1.6.1.1
- NADH dehydrogenase (menaquinone-8 & 0 protons) (rxn08971): NADH + menaquinone-8 + H(+) => NAD(+) + menaquinol-8 [cytoplasm]. Genes: peg.379. EC 1.6.5.3
- dihydronicotinamide adenine dinucleotide-coenzyme Q reductase (rxn08975): NADH + ubiquinone-8 + H(+) => ubiquinol-8 + NAD(+) [cytoplasm]. Genes: peg.379. EC 1.6.5.9
